Fatty acid activation in Pontibacter actiniarum DSM 19842
Subsystem of EMBL GEMs Pontibacter actiniarum DSM 19842, a genome-scale metabolic model of Pontibacter actiniarum DSM 19842. It holds 3 reactions and 2 genes.
The model file names no subsystems; reactions are grouped by the subsystem or pathway that their identifiers have in BiGG, VMH, KEGG or MetaCyc, so a group may be only a fragment of its pathway.

1. Fatty acid  CoA ligase  hexadecanoate, EC 6.2.1.3
   ATP + CoA + Hexadecanoate (n-C16:0) → AMP + Palmitoyl-CoA (n-C16:0CoA) + Diphosphate  (cytosol)
   Genes: WP_025608224.1 or WP_036775784.1

2. Fatty acid  CoA ligase  hexadecenoate
   ATP + CoA + Hexadecenoate (n-C16:1) → AMP + Hexadecenoyl-CoA (n-C16:1CoA) + Diphosphate  (cytosol)
   Genes: WP_036775784.1

3. Fatty acid  CoA ligase  octadecenoate
   ATP + CoA + Octadecenoate (n-C18:1) → AMP + Octadecenoyl-CoA (n-C18:1CoA) + Diphosphate  (cytosol)
   Genes: WP_036775784.1

Genes: WP_025608224.1, WP_036775784.1